Isoleucine, leucine, valine biosynthesis in Paraclostridium bifermentans DSM 14991

Genome GCF_019916025.1 (Clostridia); 4 of 11 orthologous groups present.

- IlvA, Threonine deaminase (COG1171; EC 4.3.1.19): KXZ80_RS02050 (WP_021434055.1, 403 aa), KXZ80_RS03285 (WP_021432067.1, 403 aa)
- IlvE, Branched-chain amino acid aminotransferase (COG0115; EC 2.6.1.42): KXZ80_RS06180 (WP_021432583.1, 248 aa)
- AspB, Alanine aminotransferase (COG0436; EC 2.6.1.2): KXZ80_RS00800 (WP_021431834.1, 392 aa), KXZ80_RS00925 (WP_021434226.1, 396 aa), KXZ80_RS04485 (WP_021432261.1, 540 aa), KXZ80_RS08775 (WP_021433105.1, 397 aa), KXZ80_RS11590 (WP_021433624.1, 404 aa), KXZ80_RS13805 (WP_021431757.1, 411 aa)
- TyrB, Aromatic amino acid transferase (COG1448; EC 2.6.1.57): KXZ80_RS12340 (WP_021433768.1, 415 aa)
Not found in this genome: IlvB (COG0028), IlvH (COG0440), IlvC (COG0059), IlvD (COG0129), LeuA (COG0119), LeuC (COG0065), LeuD (COG0066)
